GMP biosynthesis in Salinivirga cyanobacteriivorans

Class: Purine metabolism. Proteins placed by automatic annotation (unreviewed entries).

Sub-pathway: GMP from XMP (L-Gln route)
Step 1 of 1: GMP synthase (glutamine-hydrolyzing) (EC 6.3.5.2). Genes: guaA_3 (L21SP5_02945, A0A0S2I300)
  XMP + L-glutamine + ATP + H2O = GMP + L-glutamate + AMP + diphosphate + 2 H(+) [RHEA:11680]
